Glycine biosynthesis in Microbacterium saperdae

Class: Amino-acid biosynthesis. Proteins placed by automatic annotation (unreviewed entries).

Sub-pathway: glycine from L-serine
Step 1 of 1: glycine hydroxymethyltransferase (EC 2.1.2.1). Genes: glyA (FB560_2661, A0A543BQ88)
  (6R)-5,10-methylene-5,6,7,8-tetrahydrofolate + glycine + H2O = (6S)-5,6,7,8-tetrahydrofolate + L-serine [RHEA:15481]
